L-isoleucine biosynthesis in Chryseolinea soli

Class: Amino-acid biosynthesis. Proteins placed by automatic annotation (unreviewed entries).

Sub-pathway: 2-oxobutanoate from L-threonine
Step 1 of 1: threonine ammonia-lyase (EC 4.3.1.19). Genes: ilvA (D4L85_13185, A0A385SKP8)
  L-threonine = 2-oxobutanoate + NH4(+) [RHEA:22108]

Sub-pathway: L-isoleucine from 2-oxobutanoate
Step 1 of 4: acetolactate synthase (EC 2.2.1.6). Genes: ilvB (D4L85_13200, A0A385SNF8)
  2 pyruvate + H(+) = (2S)-2-acetolactate + CO2 [RHEA:25249]
Step 3 of 4: dihydroxy-acid dehydratase (EC 4.2.1.9). Genes: ilvD (D4L85_13205, A0A385SLX8)
  (2R,3R)-2,3-dihydroxy-3-methylpentanoate = (S)-3-methyl-2-oxopentanoate + H2O [RHEA:27694]
  (2R)-2,3-dihydroxy-3-methylbutanoate = 3-methyl-2-oxobutanoate + H2O [RHEA:24809]
Step 4 of 4: branched-chain-amino-acid transaminase (EC 2.6.1.42). Genes: ilvE (D4L85_13210, A0A385SMG8)
  L-leucine + 2-oxoglutarate = 4-methyl-2-oxopentanoate + L-glutamate [RHEA:18321]
  L-valine + 2-oxoglutarate = 3-methyl-2-oxobutanoate + L-glutamate [RHEA:24813]
  L-isoleucine + 2-oxoglutarate = (S)-3-methyl-2-oxopentanoate + L-glutamate [RHEA:24801]
Step 4 of 4: branched-chain-amino-acid transaminase (EC 2.6.1.42). Genes: D4L85_04470 (A0A385SHV9)
  L-isoleucine + 2-oxoglutarate = (S)-3-methyl-2-oxopentanoate + L-glutamate [RHEA:24801]
  L-leucine + 2-oxoglutarate = 4-methyl-2-oxopentanoate + L-glutamate [RHEA:18321]
  L-valine + 2-oxoglutarate = 3-methyl-2-oxobutanoate + L-glutamate [RHEA:24813]
Step 4 of 4: branched-chain-amino-acid transaminase (EC 2.6.1.42). Genes: D4L85_05865 (A0A385SJN7)
  L-valine + 2-oxoglutarate = 3-methyl-2-oxobutanoate + L-glutamate [RHEA:24813]
  L-leucine + 2-oxoglutarate = 4-methyl-2-oxopentanoate + L-glutamate [RHEA:18321]
  L-isoleucine + 2-oxoglutarate = (S)-3-methyl-2-oxopentanoate + L-glutamate [RHEA:24801]

Not placed at a step:
Other members. Genes: ilvC (D4L85_13190, A0A385SIA9)
